RNF19B
Organism: Homo sapiens

Predicted complexes listed under this subunit:
RNF19B, WDR11 [hu.MAP3]
RNF19B, ARL17A, WDR11 [hu.MAP3]
PITPNB, RNF19B, ARL17A, WDR11 [hu.MAP3]
RNF19B, LHFPL2, ARL17A, WDR11 [hu.MAP3]
RNF19B, VPS13C, LGALS12 [hu.MAP2, hu.MAP3]